EMBL GEMs Sphingomonas sanxanigenens DSM 19645 NX02: Murein Biosynthesis
Organism: Sphingomonas sanxanigenens DSM 19645 NX02
12 reactions and 8 genes.
The model file names no subsystems; reactions are grouped by the subsystem or pathway that their identifiers have in BiGG, VMH, KEGG or MetaCyc, so a group may be only a fragment of its pathway.

1. Murein D,D-carboxypeptidase (murein5p3p) (periplasm), EC 3.4.16.4
   H2O + Two linked disacharide pentapeptide and tripeptide murein units (uncrosslinked, middle of chain) => D-Alanine + Two linked disacharide tetrapeptide and tripeptide murein units (uncrosslinked, middle of chain)  (periplasm)
   Genes: WP_025292281.1

2. Murein L,D-carboxypeptidase (murein4p3p) (periplasm), EC 3.4.17.13
   H2O + Two linked disacharide tetrapeptide and tripeptide murein units (uncrosslinked, middle of chain) => D-Alanine + Two linked disacharide tripeptide murein units (uncrosslinked, middle of chain)  (periplasm)

3. Murein polymerizing transglycosylase
   2 Undecaprenyl-diphospho-N-acetylmuramoyl-(N-acetylglucosamine)-L-ala-D-glu-meso-2,6-diaminopimeloyl-D-ala-D-ala [cytosol] => 2 H+ [cytosol] + 2 Undecaprenyl diphosphate [cytosol] + Two linked disacharide pentapeptide murein units (uncrosslinked, middle of chain) [periplasm]
   Genes: WP_025290293.1 or WP_025291034.1 or WP_025294228.1 or WP_025294808.1 or (WP_025290163.1 and WP_025291034.1) or (WP_025290163.1 and WP_084718108.1)

4. Murein crosslinking transpeptidase 1A:(A2pm->D-ala) (periplasm)
   Two linked disacharide pentapeptide murein units (uncrosslinked, middle of chain) => D-Alanine + Two disacharide linked murein units, pentapeptide crosslinked tetrapeptide (A2pm->D-ala) (middle of chain)  (periplasm)
   Genes: WP_025290293.1 or WP_025291034.1 or WP_025291129.1

5. Murein D,D-carboxypeptidase (murein5px4p) (periplasm), EC 3.4.16.4
   H2O + Two disacharide linked murein units, pentapeptide crosslinked tetrapeptide (A2pm->D-ala) (middle of chain) => D-Alanine + Two disacharide linked murein units, tetrapeptide corsslinked tetrapeptide (A2pm->D-ala) (middle of chain)  (periplasm)
   Genes: WP_025292281.1

6. Murein crosslinking transpeptidase 1B:(A2pm->A2pm) (periplasm)
   Two linked disacharide pentapeptide murein units (uncrosslinked, middle of chain) => D-Alanyl-D-alanine + Two disacharide linked murein units, pentapeptide corsslinked tripeptide (A2pm->A2pm) (middle of chain)  (periplasm)
   Genes: WP_025291034.1 or WP_025291129.1

7. Murein D,D-carboxypeptidase (murein5p5p) (periplasm), EC 3.4.16.4
   H2O + Two linked disacharide pentapeptide murein units (uncrosslinked, middle of chain) => D-Alanine + Two linked disacharide pentapeptide and tetrapeptide murein units (uncrosslinked, middle of chain)  (periplasm)
   Genes: WP_025292281.1

8. Murein D,D-carboxypeptidase (murein5p4p) (periplasm), EC 3.4.16.4
   H2O + Two linked disacharide pentapeptide and tetrapeptide murein units (uncrosslinked, middle of chain) => D-Alanine + Two linked disacharide tetrapeptide murein units (uncrosslinked, middle of chain)  (periplasm)
   Genes: WP_025292281.1

9. Murein L,D-carboxypeptidase (murein4p4p) (periplasm), EC 3.4.17.13
   H2O + Two linked disacharide tetrapeptide murein units (uncrosslinked, middle of chain) => D-Alanine + Two linked disacharide tetrapeptide and tripeptide murein units (uncrosslinked, middle of chain)  (periplasm)

10. Murein polymerizing transglycosylase 2 (three linked units)
   Undecaprenyl-diphospho-N-acetylmuramoyl-(N-acetylglucosamine)-L-ala-D-glu-meso-2,6-diaminopimeloyl-D-ala-D-ala [cytosol] + Two linked disacharide pentapeptide murein units (uncrosslinked, middle of chain) [periplasm] => H+ [cytosol] + Undecaprenyl diphosphate [cytosol] + Three linked disacharide pentapeptide murein units (uncrosslinked, middle of chain) [periplasm]
   Genes: WP_025291034.1 or (WP_025290163.1 and WP_025291034.1) or (WP_025290163.1 and WP_084718108.1)

11. Murein crosslinking transpeptidase 1A:(A2pm->D-ala) (periplasm)
   Three linked disacharide pentapeptide murein units (uncrosslinked, middle of chain) => 2 D-Alanine + Three disacharide linked murein units (pentapeptide crosslinked tetrapeptide (A2pm->D-ala) tetrapeptide corsslinked tetrapeptide (A2pm->D-ala)) (middle of chain)  (periplasm)
   Genes: WP_025290293.1 or WP_025291034.1 or WP_025291129.1

12. Murein D,D-carboxypeptidase (murein5px4px4p) (periplasm), EC 3.4.16.4
   H2O + Three disacharide linked murein units (pentapeptide crosslinked tetrapeptide (A2pm->D-ala) tetrapeptide corsslinked tetrapeptide (A2pm->D-ala)) (middle of chain) => D-Alanine + Three disacharide linked murein units (tetrapeptide crosslinked tetrapeptide (A2pm->D-ala) & tetrapeptide corsslinked tetrapeptide (A2pm->D-ala)) (middle of chain)  (periplasm)
   Genes: WP_025292281.1

Genes: WP_025290293.1, WP_025291034.1, WP_025291129.1, WP_025292281.1, WP_025294228.1, WP_025294808.1, WP_025290163.1, WP_084718108.1